Organism: Paucilactobacillus suebicus DSM 5007 = KCTC 3549. Proteins placed by automatic annotation (unreviewed entries).

Sub-pathway: (S)-3-hydroxy-3-methylglutaryl-CoA from (R)-mevalonate
Step 1 of 1: hydroxymethylglutaryl-CoA reductase (EC 1.1.1.88). Genes: FD16_GL000923 (A0A0R1W813)
  (R)-mevalonate + 2 NAD(+) + CoA = (3S)-3-hydroxy-3-methylglutaryl-CoA + 2 NADH + 2 H(+) [RHEA:14833]

Pathway: (R)-mevalonate degradation (metabolic intermediate metabolism) in Paucilactobacillus suebicus DSM 5007 = KCTC 3549.
